EMBL GEMs Methylacidiphilum fumariolicum SolV: Glycolysis / Gluconeogenesis
Organism: Methylacidiphilum fumariolicum SolV
22 reactions and 32 genes.
The model file names no subsystems; reactions are grouped by the subsystem or pathway that their identifiers have in BiGG, VMH, KEGG or MetaCyc, so a group may be only a fragment of its pathway.

1. Enolase (ENO), EC 4.2.1.11
   D-Glycerate 2-phosphate <=> H2O + Phosphoenolpyruvate  (cytosol)
   Genes: WP_009059526.1

2. Pyruvate kinase (PYK), EC 2.7.1.40
   ADP + H+ + Phosphoenolpyruvate => ATP + Pyruvate  (cytosol)
   Genes: WP_009060988.1 or WP_009061766.1 or WP_009062092.1

3. Pyruvate-ferredoxin oxidoreductase (POR_syn), EC 1.2.7.1, 1.2.7.11
   CoA + Pyruvate + 2 Oxidized ferredoxin => Acetyl-CoA + CO2 + H+ + 2 Reduced ferredoxin  (cytosol)
   Genes: WP_009061752.1

4. Phosphoenolpyruvate synthase (PPS), EC 2.7.9.2
   ATP + H2O + Pyruvate => AMP + 2 H+ + Phosphoenolpyruvate + Phosphate  (cytosol)
   Genes: WP_009059712.1 or WP_009061958.1

5. Glucose-1-phosphatase (G1PPpp), EC 3.1.3.10
   D-Glucose 1-phosphate + H2O => D-Glucose + Phosphate  (periplasm)
   Genes: WP_009058185.1

6. Glycine-cleavage complex (GCCc), EC 1.8.1.4
   NAD+ + Dihydrolipolprotein => H+ + NADH + Lipoylprotein  (cytosol)
   Genes: WP_009060683.1 or WP_009061409.1 or WP_009062070.1

7. Hexokinase (D-glucose:ATP) (HEX1), EC 2.7.1.2
   ATP + D-Glucose => ADP + D-Glucose 6-phosphate + H+  (cytosol)
   Genes: WP_009060452.1

8. Glucose-6-phosphate isomerase (PGI), EC 5.3.1.9
   D-Glucose 6-phosphate <=> D-Fructose 6-phosphate  (cytosol)
   Genes: WP_009058747.1

9. Phosphofructokinase (PFK), EC 2.7.1.11
   ATP + D-Fructose 6-phosphate => ADP + D-Fructose 1,6-bisphosphate + H+  (cytosol)
   Genes: WP_009061532.1

10. Fructose-bisphosphate aldolase (FBA), EC 4.1.2.13
   D-Fructose 1,6-bisphosphate <=> Dihydroxyacetone phosphate + Glyceraldehyde 3-phosphate  (cytosol)
   Genes: WP_009059561.1 or WP_009059867.1

11. Triose-phosphate isomerase (TPI), EC 5.3.1.1
   Dihydroxyacetone phosphate <=> Glyceraldehyde 3-phosphate  (cytosol)
   Genes: WP_009058716.1 or WP_045086639.1

12. Glyceraldehyde-3-phosphate dehydrogenase (GAPD), EC 1.2.1.59
   Glyceraldehyde 3-phosphate + NAD+ + Phosphate <=> 3-Phospho-D-glyceroyl phosphate + H+ + NADH  (cytosol)
   Genes: WP_009058714.1

13. Phosphoglycerate kinase (PGK), EC 2.7.2.3
   3-Phospho-D-glycerate + ATP <=> 3-Phospho-D-glyceroyl phosphate + ADP  (cytosol)
   Genes: WP_045086639.1

14. Fructose-bisphosphatase (FBP), EC 3.1.3.11
   D-Fructose 1,6-bisphosphate + H2O => D-Fructose 6-phosphate + Phosphate  (cytosol)
   Genes: WP_009058506.1 or WP_009059355.1

15. PEPCK re (PEPCK_re), EC 4.1.1.32
   GTP + Oxaloacetate => CO2 + GDP + Phosphoenolpyruvate  (cytosol)
   Genes: WP_009058951.1

16. Phosphoglycerate mutase (PGM), EC 5.4.2.12
   D-Glycerate 2-phosphate <=> 3-Phospho-D-glycerate  (cytosol)
   Genes: WP_009060231.1 or WP_009060771.1 or WP_009061511.1

17. 1,4-alpha-glucan branching enzyme (glycogen -> bglycogen) (GLBRAN2), EC 2.4.1.18
   Glycogen => Branching glycogen  (cytosol)
   Genes: WP_009058728.1

18. Glycogen phosphorylase (GLCP2), EC 2.4.1.1
   Branching glycogen + Phosphate => D-Glucose 1-phosphate  (cytosol)
   Genes: WP_009061335.1

19. Glucose-1-phosphate adenylyltransferase (GLGC), EC 2.7.7.27
   ATP + D-Glucose 1-phosphate + H+ => ADPglucose + Diphosphate  (cytosol)
   Genes: WP_009058185.1

20. Glycogen synthase (ADPGlc) (GLCS1), EC 2.4.1.21
   ADPglucose => ADP + Glycogen + H+  (cytosol)
   Genes: WP_009058078.1 or WP_009059815.1

21. Glycogen phosphorylase (GLCP)
   Glycogen + Phosphate => D-Glucose 1-phosphate  (cytosol)
   Genes: WP_009058294.1 or WP_009058728.1 or WP_009059056.1 or WP_009061335.1

22. Glycogen debranching enzyme (bglycogen -> glycogen) (GLDBRAN2), EC 2.4.1.18
   Branching glycogen => Glycogen  (cytosol)
   Genes: WP_009059652.1